# Glycerolipid metabolism - Tatumella citrea
KEGG pathway tci00561
Organism: Tatumella citrea (Prokaryotes > Bacteria > Enterobacteria > Tatumella)
Genes are placed on KEGG's reference pathway by orthology. The organism may not use every step.
Class: Metabolism > Lipid metabolism

## Reactions
* sn-Glycerol 3-phosphate => 1-Acyl-sn-glycerol 3-phosphate. sn-Glycerol 3-phosphate + Acyl-CoA <=> 1-Acyl-sn-glycerol 3-phosphate + CoA (R00851, EC 2.3.1.15). Catalysed by glycerol-3-phosphate O-acyltransferase: A7K98_18155.
* 1-Acyl-sn-glycerol 3-phosphate => Phosphatidate. Phosphatidate + CoA <=> 1-Acyl-sn-glycerol 3-phosphate + Acyl-CoA (R02241, EC 2.3.1.51). Catalysed by 1-acyl-sn-glycerol-3-phosphate acyltransferase: A7K98_03340.
* Glycerol => sn-Glycerol 3-phosphate. ATP + Glycerol <=> ADP + sn-Glycerol 3-phosphate (R00847, EC 2.7.1.30). Catalysed by glycerol kinase: A7K98_19880.
* Acyl phosphate + sn-Glycerol 3-phosphate => 1-Acyl-sn-glycerol 3-phosphate. Acyl phosphate + sn-Glycerol 3-phosphate <=> 1-Acyl-sn-glycerol 3-phosphate + Orthophosphate (R12241, EC 2.3.1.275). Catalysed by acyl phosphate:glycerol-3-phosphate acyltransferase: A7K98_03195.
* 1,2-Diacyl-sn-glycerol => Phosphatidate. ATP + 1,2-Diacyl-sn-glycerol <=> ADP + Phosphatidate (R02240, EC 2.7.1.107). Catalysed by diacylglycerol kinase (ATP): A7K98_18150, A7K98_08090.
* D-Glyceraldehyde <=> D-Glycerate. D-Glyceraldehyde + NAD+ + H2O <=> D-Glycerate + NADH + H+ (R01752, EC 1.2.1.3). Catalysed by aldehyde dehydrogenase (NAD+): A7K98_09540, A7K98_19360.
* D-Glycerate => 2-Phospho-D-glycerate. D-Glycerate + ATP <=> 2-Phospho-D-glycerate + ADP (R08572, EC 2.7.1.165). Catalysed by glycerate 2-kinase: A7K98_00805; glycerate 2-kinase: A7K98_11260.
* Glycerol <=> D-Glyceraldehyde. Glycerol + NADP+ <=> D-Glyceraldehyde + NADPH + H+ (R01041, EC 1.1.1.2). Catalysed by alcohol dehydrogenase (NADP+): A7K98_11750, A7K98_05810, A7K98_18060.
* Acyl-[acyl-carrier protein] => Acyl phosphate. Acyl-[acyl-carrier protein] + Orthophosphate <=> Acyl phosphate + Acyl-carrier protein (R12240, EC 2.3.1.274). Catalysed by phosphate acyltransferase: A7K98_07545.
